# Photosynthesis > photophosphorylation > photosystem II > PS-II complex > reaction center complex > component D2/PsbD

Organism: Capsicum annuum
Source: MapMan bin assignment (PLAZA 5.0)

Genes assigned to this bin (5):
CAN.G100.45 CAN.G1185.11 CAN.G1478.16 CAN.G1738.5 CAN.G511.2

Identifier: 1.1.1.2.1.2
Parent bin: Photosynthesis > photophosphorylation > photosystem II > PS-II complex > reaction center complex
